Pathway: One carbon pool by folate - Prauserella marina
KEGG pathway pmad00670
Organism: Prauserella marina (Prokaryotes > Bacteria > Actinomycetota > Prauserella)
Genes are placed on KEGG's reference pathway by orthology. The organism may not use every step.
Class: Metabolism > Metabolism of cofactors and vitamins

Methionine degradation (module M00035, complete in this genome)
(1) L-Methionine => S-Adenosyl-L-methionine. Orthophosphate + Diphosphate + S-Adenosyl-L-methionine <=> ATP + L-Methionine + H2O (R00177, EC 2.5.1.6). Catalysed by S-adenosylmethionine synthetase: BAY61_07630, BAY61_19920, BAY61_22790.
(2) S-Adenosyl-L-methionine => S-Adenosyl-L-homocysteine. S-Adenosyl-L-methionine + DNA cytosine <=> S-Adenosyl-L-homocysteine + 5-Methylcytosine in DNA (R04858, EC 2.1.1.37). Catalysed by DNA (cytosine-5)-methyltransferase 1: BAY61_00095, BAY61_01365.
(3) S-Adenosyl-L-homocysteine => L-Homocysteine. S-Adenosyl-L-homocysteine + H2O <=> Adenosine + L-Homocysteine (R00192, EC 3.13.2.1). Catalysed by adenosylhomocysteinase: BAY61_22775, BAY61_26205.
(4) L-Serine + L-Homocysteine => L-Cystathionine. L-Serine + L-Homocysteine <=> L-Cystathionine + H2O (R01290, EC 4.2.1.22). Catalysed by cystathionine beta-synthase: BAY61_26710.

C1-unit interconversion, prokaryotes (module M00140, partly present)
(1) Tetrahydrofolate <=> 5,10-Methylenetetrahydrofolate. 5,10-Methylenetetrahydrofolate + Glycine + H2O <=> Tetrahydrofolate + L-Serine (R00945, EC 2.1.2.1). Catalysed by glycine hydroxymethyltransferase: BAY61_09280, glyA (BAY61_29000).
(2) 5,10-Methylenetetrahydrofolate <=> 5,10-Methenyltetrahydrofolate. 5,10-Methylenetetrahydrofolate + NADP+ <=> 5,10-Methenyltetrahydrofolate + NADPH (R01220, EC 1.5.1.5). Catalysed by methylenetetrahydrofolate dehydrogenase (NADP+) / methenyltetrahydrofolate cyclohydrolase: BAY61_03305.
(3) 5,10-Methenyltetrahydrofolate <=> 10-Formyltetrahydrofolate. 5,10-Methenyltetrahydrofolate + H2O <=> 10-Formyltetrahydrofolate + H+ (R01655, EC 3.5.4.9). Catalysed by methylenetetrahydrofolate dehydrogenase (NADP+) / methenyltetrahydrofolate cyclohydrolase: BAY61_03305.
(4) 10-Formyltetrahydrofolate <=> Tetrahydrofolate. Reaction R00943. No gene is listed for this step.

Further reactions
- Betaine aldehyde => Betaine. Betaine aldehyde + NAD+ + H2O <=> Betaine + NADH + 2 H+ (R02565, EC 1.2.1.8). Catalysed by betaine-aldehyde dehydrogenase: BAY61_11255.
- Betaine aldehyde => Betaine. Betaine aldehyde + NADP+ + H2O <=> Betaine + NADPH + 2 H+ (R02566, EC 1.2.1.8). Catalysed by betaine-aldehyde dehydrogenase: BAY61_11255.
- Tetrahydrofolate + N,N-Dimethylglycine => 5,10-Methylenetetrahydrofolate + Sarcosine. N,N-Dimethylglycine + Tetrahydrofolate + Oxygen <=> Sarcosine + 5,10-Methylenetetrahydrofolate + Hydrogen peroxide (R01564, EC 1.5.3.10). Catalysed by dimethylglycine oxidase: BAY61_26185.
- 5-Methyltetrahydrofolate <=> Tetrahydrofolate. 5-Methyltetrahydrofolate + L-Homocysteine <=> Tetrahydrofolate + L-Methionine (R00946, EC 2.1.1.13). Catalysed by 5-methyltetrahydrofolate--homocysteine methyltransferase: BAY61_12350, BAY61_22780.
- Tetrahydrofolate <=> 5,10-Methylenetetrahydrofolate. [Protein]-S8-aminomethyldihydrolipoyllysine + Tetrahydrofolate <=> Dihydrolipoylprotein + 5,10-Methylenetetrahydrofolate + Ammonia (R04125, EC 2.1.2.10). Catalysed by glycine cleavage system T protein (aminomethyltransferase): BAY61_09270.
- 5,10-Methylenetetrahydrofolate <=> Tetrahydrofolate. 5,10-Methylenetetrahydrofolate + dUMP + NADPH + H+ <=> Tetrahydrofolate + dTMP + NADP+ (R06613, EC 2.1.1.148). Catalysed by thymidylate synthase (FAD): thyX (BAY61_10505).
- 5,10-Methylenetetrahydrofolate => 5-Methyltetrahydrofolate. 5-Methyltetrahydrofolate + NAD+ <=> 5,10-Methylenetetrahydrofolate + NADH + H+ (R07168, EC 1.5.1.54). Catalysed by methylenetetrahydrofolate reductase (NADH): BAY61_18600, BAY61_22770, BAY61_23835.
- 5,10-Methenyltetrahydrofolate => Folinic acid. Folinic acid <=> 5,10-Methenyltetrahydrofolate + H2O (R02300, EC 2.1.2.10). Catalysed by glycine cleavage system T protein (aminomethyltransferase): BAY61_09270.
- Folinic acid => 5,10-Methenyltetrahydrofolate. ATP + Folinic acid + H+ <=> ADP + Orthophosphate + 5,10-Methenyltetrahydrofolate (R02301, EC 6.3.3.2). Catalysed by 5-formyltetrahydrofolate cyclo-ligase: BAY61_01690, BAY61_18210, BAY61_27370.
- 5,10-Methenyltetrahydrofolate => Tetrahydrofolate. 5'-Phosphoribosylglycinamide + 5,10-Methenyltetrahydrofolate + H2O <=> 5'-Phosphoribosyl-N-formylglycinamide + Tetrahydrofolate (R04326, EC 2.1.2.2). Catalysed by phosphoribosylglycinamide formyltransferase 1: BAY61_03255.
- 10-Formyltetrahydrofolate => Tetrahydrofolate. 10-Formyltetrahydrofolate + H2O <=> Formate + Tetrahydrofolate (R00944, EC 3.5.1.10). Catalysed by formyltetrahydrofolate deformylase: BAY61_01830.
- 10-Formyltetrahydrofolate <=> Tetrahydrofolate. 10-Formyltetrahydrofolate + 5'-Phosphoribosylglycinamide <=> Tetrahydrofolate + 5'-Phosphoribosyl-N-formylglycinamide (R04325, EC 2.1.2.2). Catalysed by phosphoribosylglycinamide formyltransferase 1: BAY61_03255.
- 10-Formyltetrahydrofolate <=> Tetrahydrofolate. 10-Formyltetrahydrofolate + 1-(5'-Phosphoribosyl)-5-amino-4-imidazolecarboxamide <=> Tetrahydrofolate + 1-(5'-Phosphoribosyl)-5-formamido-4-imidazolecarboxamide (R04560, EC 2.1.2.3). Catalysed by phosphoribosylaminoimidazolecarboxamide formyltransferase / IMP cyclohydrolase: BAY61_03260.
- L-Homocysteine => L-Methionine. S-Methyl-L-methionine + L-Homocysteine <=> 2 L-Methionine (R11063, EC 2.1.1.10). Catalysed by homocysteine S-methyltransferase: BAY61_19335.

Other genes on the map
- BAY61_09265: glycine dehydrogenase (aminomethyl-transferring) [K00281; EC 1.4.4.2]
- BAY61_07460: dihydrolipoyl dehydrogenase [K00382; EC 1.8.1.4]
- BAY61_08135: dihydrolipoyl dehydrogenase [K00382; EC 1.8.1.4]
- BAY61_14600: dihydrolipoyl dehydrogenase [K00382; EC 1.8.1.4]
- BAY61_09275: glycine cleavage system protein H [K02437]
- BAY61_17270: glycine cleavage system protein H [K02437]

Modules complete in this genome
- Methionine degradation (M00035)
- Glycine cleavage system (M00621)
